# Biotin metabolism - Bacteroides faecis
KEGG pathway bfe00780
Organism: Bacteroides faecis (Prokaryotes > Bacteria > Bacteroidota > Bacteroides)
The steps and any description are KEGG's general ones. This genome's genes are matched to them by orthology.
Only part of this genome's gene assignments is listed here.
Class: Metabolism > Metabolism of cofactors and vitamins

Biotin biosynthesis, pimeloyl-ACP/CoA => biotin (module M00123, complete in this genome)
Step 1: Pimeloyl-[acyl-carrier protein] => 8-Amino-7-oxononanoate. Pimeloyl-[acyl-carrier protein] + L-Alanine <=> 8-Amino-7-oxononanoate + Acyl-carrier protein + CO2 (R10124, EC 2.3.1.47). Catalysed by 8-amino-7-oxononanoate synthase: K6V30_16270, K6V30_20475.
Step 2: New starting compound: Pimeloyl-CoA => 8-Amino-7-oxononanoate. Pimeloyl-CoA + L-Alanine <=> 8-Amino-7-oxononanoate + CoA + CO2 (R03210, EC 2.3.1.47). Catalysed by 8-amino-7-oxononanoate synthase: K6V30_16270, K6V30_20475.
Step 3: 8-Amino-7-oxononanoate => 7,8-Diaminononanoate. S-Adenosyl-L-methionine + 8-Amino-7-oxononanoate <=> S-Adenosyl-4-methylthio-2-oxobutanoate + 7,8-Diaminononanoate (R03231, EC 2.6.1.62). Catalysed by adenosylmethionine---8-amino-7-oxononanoate aminotransferase: bioA (K6V30_20470).
Step 4: 7,8-Diaminononanoate => Dethiobiotin. ATP + 7,8-Diaminononanoate + CO2 <=> ADP + Orthophosphate + Dethiobiotin (R03182, EC 6.3.3.3). Catalysed by dethiobiotin synthetase: bioD (K6V30_20490).
Step 5: Dethiobiotin => Biotin. Dethiobiotin + Sulfur donor + 2 S-Adenosyl-L-methionine + 2 e- + 2 H+ <=> Biotin + 2 L-Methionine + 2 5'-Deoxyadenosine (R01078, EC 2.8.1.6). Catalysed by biotin synthase: hydE (K6V30_22575).

Pimeloyl-ACP biosynthesis, BioC-BioH pathway, malonyl-ACP => pimeloyl-ACP (module M00572, partly present)
Step 1: Malonyl-[acyl-carrier protein] => Malonyl-[acp] methyl ester. S-Adenosyl-L-methionine + Malonyl-[acyl-carrier protein] <=> S-Adenosyl-L-homocysteine + Malonyl-[acp] methyl ester (R09543, EC 2.1.1.197). Catalysed by malonyl-CoA O-methyltransferase: bioC (K6V30_20485).
Step 2: Malonyl-[acp] methyl ester => 3-Ketoglutaryl-[acp] methyl ester. Malonyl-[acp] methyl ester + Malonyl-[acyl-carrier protein] <=> 3-Ketoglutaryl-[acp] methyl ester + CO2 + Acyl-carrier protein (R10115, EC 2.3.1.179). Catalysed by 3-oxoacyl-[acyl-carrier-protein] synthase II: fabF (K6V30_05415).
Step 3: 3-Ketoglutaryl-[acp] methyl ester => 3-Hydroxyglutaryl-[acp] methyl ester. 3-Ketoglutaryl-[acp] methyl ester + NADPH + H+ <=> 3-Hydroxyglutaryl-[acp] methyl ester + NADP+ (R10116, EC 1.1.1.100). Catalysed by 3-oxoacyl-[acyl-carrier protein] reductase: fabG (K6V30_07350).
Step 4: 3-Hydroxyglutaryl-[acp] methyl ester => Enoylglutaryl-[acp] methyl ester. Reaction R10117.
Step 5: Enoylglutaryl-[acp] methyl ester => Glutaryl-[acp] methyl ester. Enoylglutaryl-[acp] methyl ester + NADPH + H+ <=> Glutaryl-[acp] methyl ester + NADP+ (R10118, EC 1.3.1.10). Catalysed by enoyl-[acyl-carrier protein] reductase I: K6V30_09500.
Step 6: Glutaryl-[acp] methyl ester => 3-Ketopimeloyl-[acp] methyl ester. Glutaryl-[acp] methyl ester + Malonyl-[acyl-carrier protein] <=> 3-Ketopimeloyl-[acp] methyl ester + CO2 + Acyl-carrier protein (R10119, EC 2.3.1.179). Catalysed by 3-oxoacyl-[acyl-carrier-protein] synthase II: fabF.
Step 7: 3-Ketopimeloyl-[acp] methyl ester => 3-Hydroxypimeloyl-[acp] methyl ester. 3-Ketopimeloyl-[acp] methyl ester + NADPH + H+ <=> 3-Hydroxypimeloyl-[acp] methyl ester + NADP+ (R10120, EC 1.1.1.100). Catalysed by 3-oxoacyl-[acyl-carrier protein] reductase: fabG.
Step 8: 3-Hydroxypimeloyl-[acp] methyl ester => Enoylpimeloyl-[acp] methyl ester. Reaction R10121.
Step 9: Enoylpimeloyl-[acp] methyl ester => Pimeloyl-[acyl-carrier protein] methyl ester. Enoylpimeloyl-[acp] methyl ester + NADPH + H+ <=> Pimeloyl-[acyl-carrier protein] methyl ester + NADP+ (R10122, EC 1.3.1.10). Catalysed by enoyl-[acyl-carrier protein] reductase I: K6V30_09500.
Step 10: Pimeloyl-[acyl-carrier protein] methyl ester => Pimeloyl-[acyl-carrier protein]. Pimeloyl-[acyl-carrier protein] methyl ester + H2O <=> Pimeloyl-[acyl-carrier protein] + Methanol (R09725, EC 3.1.1.85). Catalysed by pimeloyl-[acyl-carrier protein] methyl ester esterase: K6V30_20480.

Further reactions
* 8-Amino-7-(carboxyamino)nonanoate => Dethiobiotin. 8-Amino-7-(carboxyamino)nonanoate + ATP <=> Dethiobiotin + ADP + Orthophosphate (R12934, EC 6.3.3.3). Catalysed by dethiobiotin synthetase: bioD.
* Biotin => Biotinyl-5'-AMP. ATP + Biotin <=> Diphosphate + Biotinyl-5'-AMP (R01074, EC 6.3.4.15). Catalysed by BirA family transcriptional regulator, biotin operon repressor / biotin---[acetyl-CoA-carboxylase] ligase: K6V30_00805.
* Biotinyl-5'-AMP => Holo-[carboxylase]. Biotinyl-5'-AMP + Apo-[carboxylase] <=> AMP + Holo-[carboxylase] (R05145, EC 6.3.4.15). Catalysed by BirA family transcriptional regulator, biotin operon repressor / biotin---[acetyl-CoA-carboxylase] ligase: K6V30_00805.

Modules complete in this genome
* Biotin biosynthesis, pimeloyl-ACP/CoA => biotin (M00123)
